Organism: Luteipulveratus mongoliensis. Proteins placed by automatic annotation (unreviewed entries).

Sub-pathway: (S)-allantoin from urate
Step 1 of 3: factor independent urate hydroxylase (EC 1.7.3.3). Genes: VV02_25695 (A0A0K1JP16)
  urate + O2 + H2O = 5-hydroxyisourate + H2O2 [RHEA:21368]

Pathway: urate degradation (purine metabolism) in Luteipulveratus mongoliensis.
